L-arginine biosynthesis in Moritella marina ATCC 15381

Class: Amino-acid biosynthesis. Proteins placed by automatic annotation (unreviewed entries).

Sub-pathway: N(2)-acetyl-L-ornithine from L-glutamate
Step 1 of 4: amino-acid N-acetyltransferase (EC 2.3.1.1). Genes: argA (FR932_04485, A0A5J6WIQ6)
  L-glutamate + acetyl-CoA = N-acetyl-L-glutamate + CoA + H(+) [RHEA:24292]
Step 2 of 4: acetylglutamate kinase (EC 2.7.2.8). Genes: argB (FR932_18530, A0A5J6WTB7)
  N-acetyl-L-glutamate + ATP = N-acetyl-L-glutamyl 5-phosphate + ADP [RHEA:14629]
Step 3 of 4: N-acetyl-gamma-glutamyl-phosphate reductase (EC 1.2.1.38). Genes: argC (FR932_18525, A0A5J6WQQ1)
  N-acetyl-L-glutamate 5-semialdehyde + phosphate + NADP(+) = N-acetyl-L-glutamyl 5-phosphate + NADPH + H(+) [RHEA:21588]
Step 4 of 4: acetylornithine transaminase (EC 2.6.1.11). Genes: argD (FR932_16100, A0A5J6WME0)
  N(2)-acetyl-L-ornithine + 2-oxoglutarate = N-acetyl-L-glutamate 5-semialdehyde + L-glutamate [RHEA:18049]

Sub-pathway: carbamoyl phosphate from bicarbonate
Step 1 of 1: carbamoyl-phosphate synthase (glutamine-hydrolyzing) (EC 6.3.5.5). Genes: carA (FR932_13795, A0A5J6WLH6)
  hydrogencarbonate + L-glutamine + 2 ATP + H2O = carbamoyl phosphate + L-glutamate + 2 ADP + phosphate + 2 H(+) [RHEA:18633]
  L-glutamine + H2O = L-glutamate + NH4(+) [RHEA:15889]
Step 1 of 1: carbamoyl-phosphate synthase (glutamine-hydrolyzing) (EC 6.3.5.5); carbamoyl-phosphate synthase (ammonia) (EC 6.3.4.16). Genes: carB (FR932_13790, A0A5J6WL07)
  hydrogencarbonate + L-glutamine + 2 ATP + H2O = carbamoyl phosphate + L-glutamate + 2 ADP + phosphate + 2 H(+) [RHEA:18633]
  hydrogencarbonate + NH4(+) + 2 ATP = carbamoyl phosphate + 2 ADP + phosphate + 2 H(+) [RHEA:18029]

Sub-pathway: L-arginine from L-ornithine and carbamoyl phosphate
Step 2 of 3: argininosuccinate synthase (EC 6.3.4.5). Genes: argG (FR932_18540, A0A5J6WQJ8)
  L-citrulline + L-aspartate + ATP = 2-(N(omega)-L-arginino)succinate + AMP + diphosphate + H(+) [RHEA:10932]
Step 3 of 3: argininosuccinate lyase (EC 4.3.2.1); amino-acid N-acetyltransferase (EC 2.3.1.1). Genes: argH (FR932_18545, A0A5J6WRV0)
  2-(N(omega)-L-arginino)succinate = fumarate + L-arginine [RHEA:24020]
  L-glutamate + acetyl-CoA = N-acetyl-L-glutamate + CoA + H(+) [RHEA:24292]

Not placed at a step:
Other members. Genes: argR (FR932_19785, A0A5J6WR55)
